Methylglyoxal degradation in Acetobacter fabarum

Class: Secondary metabolite metabolism. Proteins placed by automatic annotation (unreviewed entries).

Sub-pathway: (R)-lactate from methylglyoxal
Step 1 of 2: lactoylglutathione lyase (EC 4.4.1.5). Genes: B8X00_02700 (A0A269Y219)
  (R)-S-lactoylglutathione = methylglyoxal + glutathione [RHEA:19069]
Step 2 of 2: hydroxyacylglutathione hydrolase (EC 3.1.2.6). Genes: gloB (B8X00_02185, A0A269Y1Z4)
  an S-(2-hydroxyacyl)glutathione + H2O = a 2-hydroxy carboxylate + glutathione + H(+) [RHEA:21864]
